beta-Alanine metabolism - Bremerella volcania
KEGG pathway bvo00410
Organism: Bremerella volcania (Prokaryotes > Bacteria > Planctomycetota > Bremerella)
The steps and any description are KEGG's general ones. This genome's genes are matched to them by orthology.
Class: Metabolism > Metabolism of other amino acids

Reactions
Propanoyl-CoA <=> Propenoyl-CoA. Electron-transferring flavoprotein + Propanoyl-CoA <=> Reduced electron-transferring flavoprotein + Propenoyl-CoA (R04432, EC 1.3.8.1). Catalysed by butyryl-CoA dehydrogenase: mmgC (Pan97_42300).
Propenoyl-CoA <=> 3-Hydroxypropionyl-CoA. 3-Hydroxypropionyl-CoA <=> Propenoyl-CoA + H2O (R03045, EC 4.2.1.17). Catalysed by 3-hydroxyacyl-CoA dehydrogenase / enoyl-CoA hydratase / 3-hydroxybutyryl-CoA epimerase / enoyl-CoA isomerase: fadB (Pan97_42330).
beta-Alanine => Pantothenate. ATP + (R)-Pantoate + beta-Alanine <=> AMP + Diphosphate + Pantothenate (R02473, EC 6.3.2.1). Catalysed by pantoate--beta-alanine ligase: panC (Pan97_49520).
L-Aspartate => beta-Alanine. L-Aspartate <=> beta-Alanine + CO2 (R00489, EC 4.1.1.11, 4.1.1.15). Catalysed by aspartate 1-decarboxylase: panD (Pan97_51240); glutamate decarboxylase: gadB_1 (Pan97_15740), gadB_2 (Pan97_26300).

Compounds on the reference map, across all species
Acetyl-CoA; L-Aspartate; Malonyl-CoA; beta-Alanine; Propanoyl-CoA; Uracil; L-Histidine; 3-Oxopropanoate; Spermidine; 4-Aminobutanoate; Malonate; Carnosine; 5,6-Dihydrouracil; 4-Aminobutyraldehyde; Spermine; Propynoate; Pantothenate; Propenoyl-CoA; 1,3-Diaminopropane; 3-Hydroxypropanoate; N-Acetyl-beta-alanine; beta-Alanyl-N(pi)-methyl-L-histidine; beta-Alanyl-CoA; 3-Ureidopropionate; D-4'-Phosphopantothenate; Quinolinate; beta-Alanyl-L-arginine; beta-Alanyl-L-lysine; 3-Aminopropanal; 3-Hydroxypropionyl-CoA; beta-Nitropropanoate; 3-Aminopropiononitrile

Related pathways
Fatty acid biosynthesis; Pyrimidine metabolism; Alanine, aspartate and glutamate metabolism; Arginine and proline metabolism; Propanoate metabolism; Pantothenate and CoA biosynthesis
